One subsystem of EMBL GEMs Jeotgalicoccus psychrophilus DSM 19085, a genome-scale metabolic model of Jeotgalicoccus psychrophilus DSM 19085: 9 reactions and 11 genes.
The model file names no subsystems; reactions are grouped by the subsystem or pathway that their identifiers have in BiGG, VMH, KEGG or MetaCyc, so a group may be only a fragment of its pathway.

1. Glycerate kinase, EC 2.7.1.31
   ATP + (R)-Glycerate → D-Glycerate 2-phosphate + ADP + H+  (cytosol)
   Genes: WP_026858979.1

2. Phosphoglycerate dehydrogenase, EC 1.1.1.95
   3-Phospho-D-glycerate + NAD+ → 3-Phosphohydroxypyruvate + H+ + NADH  (cytosol)
   Genes: WP_026859120.1

3. Phosphoserine transaminase, EC 2.6.1.52
   3-Phosphohydroxypyruvate + L-Glutamate → 2-Oxoglutarate + O-Phospho-L-serine  (cytosol)

4. Phosphoserine phosphatase (L-serine), EC 3.1.3.3
   H2O + O-Phospho-L-serine → Phosphate + L-Serine  (cytosol)
   Genes: WP_026859138.1

5. Glycine hydroxymethyltransferase, reversible, EC 2.1.2.1
   L-Serine + 5,6,7,8-Tetrahydrofolate ⇌ Glycine + H2O + 5,10-Methylenetetrahydrofolate  (cytosol)
   Genes: WP_026859260.1

6. Glycine C-acetyltransferase, EC 2.3.1.37
   Acetyl-CoA + Glycine ⇌ L-2-Amino-3-oxobutanoate + CoA  (cytosol)
   Genes: WP_026860149.1

7. L-serine deaminase, EC 4.3.1.19
   L-Serine → Ammonium + Pyruvate  (cytosol)
   Genes: WP_084135676.1 or (WP_026858429.1 and WP_026858430.1)

8. Sarcosine oxidase, EC 1.5.3.1
   H2O + O2 + Sarcosine → Formaldehyde + Glycine + Hydrogen peroxide  (cytosol)
   Genes: WP_026859004.1 or WP_035785226.1

9. D-serine deaminase, EC 4.3.1.18
   D-Serine → Ammonium + Pyruvate  (cytosol)
   Genes: WP_026859026.1

Subsystem: Glycine and Serine Metabolism